Organism: Avicennia marina
Source: MapMan bin assignment (PLAZA 5.0)

Sensor (3):
MSTRG.13547, MSTRG.2224, MSTRG.856

Signal transduction factor (6):
MSTRG.24689, MSTRG.14412, MSTRG.12953, MSTRG.9903, MSTRG.4125, MSTRG.6888

Regulator (4):
MSTRG.27673, MSTRG.4419, MSTRG.23944, MSTRG.3233

Regulator (1):
MSTRG.18701

BHLH-Ib-class regulator (1):
MSTRG.19813

BHLH-IVa-class regulator (9):
MSTRG.20244, MSTRG.23634, MSTRG.23637, MSTRG.23638, MSTRG.23639, MSTRG.3497, MSTRG.3498, MSTRG.3499, MSTRG.5301

MapMan bin: Nutrient uptake > metal homeostasis > iron > regulation
Identifier: 25.4.2.1
Parent bin: Nutrient uptake > metal homeostasis > iron
Child terms with annotated genes: Nutrient uptake > metal homeostasis > iron > regulation > iron-binding sensor (HRZ/BRUTUS) (3); Nutrient uptake > metal homeostasis > iron > regulation > signal transduction factor (PRI1) (6); Nutrient uptake > metal homeostasis > iron > regulation > iron homeostasis regulator (POPEYE) (4); Nutrient uptake > metal homeostasis > iron > regulation > iron uptake regulator (FIT) (1); Nutrient uptake > metal homeostasis > iron > regulation > bHLH-Ib-class iron/copper homeostasis regulator (1); Nutrient uptake > metal homeostasis > iron > regulation > bHLH-IVa-class iron homeostasis regulator (9)
